One subsystem of AGORA2 Cellulosilyticum lentocellum DSM 5427, a genome-scale metabolic model of Cellulosilyticum lentocellum DSM 5427, version 2.01: 8 reactions and 8 genes.

1. anthranilate synthase, EC 4.1.3.27
   chorismate + L-glutamine -> anthranilate + L-glutamate + H+ + Pyruvate  (cytosol)
   Genes: g.2732.peg.934 and unknown gene

2. anthranilate phosphoribosyltransferase, EC 2.4.2.18
   anthranilate + 5-Phospho-alpha-D-ribose 1-diphosphate -> Diphosphate + N-(5-Phospho-D-ribosyl)anthranilate  (cytosol)
   Genes: g.2732.peg.599

3. phosphoribosylanthranilate isomerase, EC 5.3.1.24
   N-(5-Phospho-D-ribosyl)anthranilate <-> 1-(2-Carboxyphenylamino)-1-deoxy-D-ribulose 5-phosphate  (cytosol)
   Genes: g.2732.peg.208

4. indole-3-glycerol-phosphate synthase, EC 4.1.1.48
   1-(2-Carboxyphenylamino)-1-deoxy-D-ribulose 5-phosphate + H+ -> C-(3-Indolyl)-glycerol 3-phosphate + CO2 + H2O  (cytosol)
   Genes: g.2732.peg.38

5. tryptophan synthase (indoleglycerol phosphate), EC 4.2.1.20
   C-(3-Indolyl)-glycerol 3-phosphate + L-serine -> Glyceraldehyde 3-phosphate + H2O + L-tryptophan  (cytosol)
   Genes: ((g.2732.peg.308 or g.2732.peg.3198) and g.2732.peg.425) or g.2732.peg.1248

6. tryptophan synthase (indoleglycerol phosphate), EC 4.1.2.8, 4.2.1.20
   C-(3-Indolyl)-glycerol 3-phosphate -> Glyceraldehyde 3-phosphate + Indole  (cytosol)
   Genes: (g.2732.peg.425 and (g.2732.peg.3198 or g.2732.peg.308)) or g.2732.peg.1248

7. tryptophan synthase (indole), EC 4.2.1.122, 4.2.1.20
   Indole + L-serine -> H2O + L-tryptophan  (cytosol)
   Genes: ((g.2732.peg.3198 or g.2732.peg.308) and g.2732.peg.425) or g.2732.peg.1248

8. anthranilate synthase 2, EC 4.1.3.27
   chorismate + Ammonium -> anthranilate + H2O + H+ + Pyruvate  (cytosol)
   Genes: g.2732.peg.934 and unknown gene

Subsystem: Tryptophan metabolism